RNA processing > pre-mRNA splicing > U1/U2/U4/U5-associated Sm accessory ribonucleoprotein complex > component Sm-E
Olea europaea, MapMan bin assignment (PLAZA 5.0)

Identifier: 16.2.2.5
Parent bin: RNA processing > pre-mRNA splicing > U1/U2/U4/U5-associated Sm accessory ribonucleoprotein complex

Genes assigned to this bin (1):
- Oeu004017.1
